ABC transporters - Pigmentibacter sp. JX0631
KEGG pathway pij02010
Organism: Pigmentibacter sp. JX0631 (Prokaryotes > Bacteria > Bdellovibrionota > Pigmentibacter)
Derived from the reference map by orthology, which does not show that the pathway is active here.
Class: Environmental Information Processing > Membrane transport

The ATP-binding cassette (ABC) transporters form one of the largest known protein families, and are widespread in bacteria, archaea, and eukaryotes. They couple ATP hydrolysis to active transport of a wide variety of substrates such as ions, sugars, lipids, sterols, peptides, proteins, and drugs. The structure of a prokaryotic ABC transporter usually consists of three components; typically two integral membrane proteins each having six transmembrane segments, two peripheral proteins that bind and hydrolyze ATP, and a periplasmic (or lipoprotein) substrate-binding protein. Many of the genes for the three components form operons as in fact observed in many bacterial and archaeal genomes. On the other hand, in a typical eukaryotic ABC transporter, the membrane spanning protein and the ATP-binding protein are fused, forming a multi-domain protein with the membrane-spanning domain (MSD) and the nucleotide-binding domain (NBD).

Interactions and regulation (reference wiring, genes placed by orthology)
- Key: -> activation, -| inhibition, => induced expression, =| repressed expression, --- binding, -+- dissociation, ..> indirect effect, -/- lost interaction, ... state change.
- Orthophosphate is linked to the complex of pstB/QEJ31_05440 [pstB] + pstA + pstC + pstS (relation type not given)
- Orthophosphoric monoester is linked to the complex of phnC + phnD (relation type not given)
- Alkanesulfonate is linked to QEJ31_01680 [ssuB] (relation type not given)
- L-Cystine is linked to QEJ31_15530 [tcyA] (relation type not given)
- Lipoprotein is linked to the complex of QEJ31_06050 [lolD]/QEJ31_08935 [lolD] + QEJ31_06045 [lolC_E_F]/QEJ31_15730 [lolC_E_F] (relation type not given)
- Lipopolysaccharide is linked to the complex of lptB + QEJ31_13505 [lptG]/QEJ31_13510 [lptG] (relation type not given)
- Heme is linked to the complex of QEJ31_08930 [ccmB] + ccsA (relation type not given)
- Betaine/Choline/L-Proline is linked to the complex of QEJ31_05725 [proV] + QEJ31_05720 [proW] + choX (relation type not given)
- L-Valine/L-Leucine/L-Isoleucine is linked to the complex of QEJ31_11455 [livF] + QEJ31_11460 [livG] + QEJ31_11465 [livM] + QEJ31_11470 [livH] + QEJ31_11475 [livK]/QEJ31_11480 [livK]/QEJ31_11485 [livK] (relation type not given)
- D-Methionine is linked to the complex of QEJ31_04615 [metN] + QEJ31_04610 [metI] + QEJ31_04605 [metQ] (relation type not given)
- Oligopeptide is linked to the complex of oppF + oppD + oppC + oppB + QEJ31_00425 [oppA] group (QEJ31_00425 [oppA], QEJ31_00635 [oppA], QEJ31_04035 [oppA], QEJ31_11080 [oppA], QEJ31_12625 [oppA], QEJ31_13240 [oppA], QEJ31_13260 [oppA]) (relation type not given)
- Fe(III)dicitrate is linked to the complex of QEJ31_12075 [fecB] + QEJ31_12055 [fecD] (relation type not given)
- Phospholipid is linked to the complex of QEJ31_02075 [mlaF]/QEJ31_06490 [mlaF] + QEJ31_02080 [mlaE] + QEJ31_02070 [mlaD] (relation type not given)
- Vitamin B12 is linked to QEJ31_07115 [btuF] (relation type not given)
- Manganese is linked to QEJ31_00925 [mntB] (relation type not given)
- Adenosine/Inosine/Uridine is linked to the complex of QEJ31_07410 [bmpA] group (QEJ31_07410 [bmpA], QEJ31_07415 [bmpA], QEJ31_07420 [bmpA], QEJ31_13670 [bmpA]) + QEJ31_07395 [nupC] + QEJ31_07405 [nupA] + QEJ31_07400 [nupB] (relation type not given)
- AI-2/D-Ribose/D-Xylose is linked to QEJ31_04710 [rbsB]/QEJ31_05580 [rbsB]/QEJ31_12555 [rbsB] (relation type not given)
- sn-Glycerol 3-phosphate is linked to the complex of ugpC + ugpE + ugpA + ugpB (relation type not given)

Genes
- QEJ31_01680: ABC transporter ATP-binding protein [K15555; EC 7.6.2.14]
- choX (QEJ31_05715): choline ABC transporter substrate-binding protein [K02002]
- QEJ31_05720: ABC transporter permease subunit [K02001]
- QEJ31_05725: ATP-binding cassette domain-containing protein [K02000; EC 7.6.2.9]
- QEJ31_02070: MlaD family protein [K02067]
- QEJ31_02080: ABC transporter permease [K02066]
- QEJ31_02075: ATP-binding cassette domain-containing protein [K02065]
- QEJ31_06490: ATP-binding cassette domain-containing protein [K02065]
- QEJ31_07410: BMP family ABC transporter substrate-binding protein [K07335]
- QEJ31_07415: BMP family ABC transporter substrate-binding protein [K07335]
- QEJ31_07420: BMP family ABC transporter substrate-binding protein [K07335]
- QEJ31_13670: BMP family ABC transporter substrate-binding protein [K07335]
- QEJ31_07400: ABC transporter permease [K23535]
- QEJ31_07395: ABC transporter permease [K23536]
- QEJ31_07405: ABC transporter ATP-binding protein [K23537]
- QEJ31_04710: substrate-binding domain-containing protein [K10439]
- QEJ31_05580: hypothetical protein [K10439]
- QEJ31_12555: substrate-binding domain-containing protein [K10439]
- ugpB (QEJ31_07025): sn-glycerol-3-phosphate ABC transporter substrate-binding protein UgpB [K05813]
- ugpA (QEJ31_07030): sn-glycerol-3-phosphate ABC transporter permease UgpA [K05814]
- ugpE (QEJ31_07035): sn-glycerol-3-phosphate ABC transporter permease UgpE [K05815]
- ugpC (QEJ31_07040): sn-glycerol-3-phosphate ABC transporter ATP-binding protein UgpC [K05816; EC 7.6.2.10]
- pstS (QEJ31_15500): phosphate ABC transporter substrate-binding protein PstS [K02040]
- pstC (QEJ31_15495): phosphate ABC transporter permease subunit PstC [K02037]
- pstA (QEJ31_15490): phosphate ABC transporter permease PstA [K02038]
- QEJ31_05440: ATP-binding cassette domain-containing protein [K02036; EC 7.3.2.1]
- pstB (QEJ31_15485): phosphate ABC transporter ATP-binding protein PstB [K02036; EC 7.3.2.1]
- phnD (QEJ31_04600): phosphate/phosphite/phosphonate ABC transporter substrate-binding protein [K02044]
- phnC (QEJ31_12660): phosphonate ABC transporter ATP-binding protein [K02041; EC 7.3.2.2]
- QEJ31_15530: ABC transporter substrate-binding protein/permease [K02424]
- QEJ31_11475: ABC transporter substrate-binding protein [K01999]
- QEJ31_11480: ABC transporter substrate-binding protein [K01999]
- QEJ31_11485: ABC transporter substrate-binding protein [K01999]
- QEJ31_11470: branched-chain amino acid ABC transporter permease [K01997]
- QEJ31_11465: branched-chain amino acid ABC transporter permease [K01998]
- QEJ31_11460: ABC transporter ATP-binding protein [K01995]
- QEJ31_11455: ABC transporter ATP-binding protein [K01996]
- QEJ31_04605: MetQ/NlpA family ABC transporter substrate-binding protein [K02073]
- QEJ31_04610: ABC transporter permease [K02072]
- QEJ31_04615: methionine ABC transporter ATP-binding protein [K02071]
- QEJ31_00425: peptide ABC transporter substrate-binding protein [K15580]
- QEJ31_00635: peptide ABC transporter substrate-binding protein [K15580]
- QEJ31_04035: ABC transporter substrate-binding protein [K15580]
- QEJ31_11080: peptide ABC transporter substrate-binding protein [K15580]
- QEJ31_12625: peptide ABC transporter substrate-binding protein [K15580]
- QEJ31_13240: peptide ABC transporter substrate-binding protein [K15580]
- QEJ31_13260: peptide ABC transporter substrate-binding protein [K15580]
- oppB (QEJ31_12620): oligopeptide ABC transporter permease OppB [K15581]
- oppC (QEJ31_12615): oligopeptide ABC transporter permease OppC [K15582]
- oppD (QEJ31_12610): oligopeptide ABC transporter ATP-binding protein OppD [K15583]
- oppF (QEJ31_12605): murein tripeptide/oligopeptide ABC transporter ATP binding protein OppF [K10823]
- QEJ31_03525: ABC transporter substrate-binding protein [K13893]
- QEJ31_03520: ABC transporter permease [K13894]
- QEJ31_03515: ABC transporter permease subunit [K13895]
- QEJ31_12075: ABC transporter substrate-binding protein [K23181]
- QEJ31_12055: iron ABC transporter permease [K23182]
- QEJ31_07115: helical backbone metal receptor [K06858]
- QEJ31_00925: metal ABC transporter permease [K19976]
- QEJ31_06045: FtsX-like permease family protein [K09808]
- QEJ31_15730: ABC transporter permease [K09808]
- QEJ31_06050: ABC transporter ATP-binding protein [K09810; EC 7.6.2.-]
- QEJ31_08935: ATP-binding cassette domain-containing protein [K09810; EC 7.6.2.-]
- ccsA (QEJ31_08925): cytochrome c biogenesis protein CcsA [K02195]
- QEJ31_08930: heme exporter protein CcmB [K02194]
- QEJ31_13505: LptF/LptG family permease [K11720]
- QEJ31_13510: LptF/LptG family permease [K11720]
- lptB (QEJ31_09295): LPS export ABC transporter ATP-binding protein [K06861; EC 7.5.2.5]
- QEJ31_06085: ABC transporter ATP-binding protein [K11085; EC 7.5.2.6]
- QEJ31_13340: ATP-binding cassette domain-containing protein [K18890]
- QEJ31_13345: ABC transporter ATP-binding protein [K16012]
- QEJ31_08870: ATP-binding cassette domain-containing protein [K06160]
